Pathway: Bacterial secretion system - Nitrospirillum viridazoti
KEGG pathway nao03070
Organism: Nitrospirillum viridazoti (Prokaryotes > Bacteria > Alphaproteobacteria > Nitrospirillum)
Projected from a reference pathway through KEGG orthologs, so not all of it need apply to this organism.
Class: Environmental Information Processing > Membrane transport

Gram-negative bacteria secrete a wide range of proteins whose functions include biogenesis of organelles, such as pilli and flagella, nutrient acquisition, virulence, and efflux of drugs and other toxins. Six distinct secretion systems have been shown to mediate protein export through the inner and outer membranes of Gram-negative bacteria. These pathways are highly conserved throughout the Gram-negative bacterial species. In Gram-positive bacteria, secreted proteins are commonly translocated across the single membrane by the Sec pathway or the two-arginine (Tat) pathway.

Genes
Y958_18555: hypothetical protein [K12340]
Y958_23350: secretion protein [K11003]
Y958_23345: peptidase C39 [K11004]
gspD (Y958_16015): type II secretion system protein GspD [K02453]
gspD (Y958_26110): type II secretion system protein GspD [K02453]
Y958_30240: secretion protein [K02453]
Y958_15975: hypothetical protein [K02455]
Y958_26150: hypothetical protein [K02455]
Y958_30210: type II secretion system protein [K02455]
gspG (Y958_15980): type II secretion system protein GspG [K02456]
gspG (Y958_26145): type II secretion system protein GspG [K02456]
gspG (Y958_30205): type II secretion system protein GspG [K02456]
Y958_30245: general secretion pathway protein GspG [K02456]
Y958_30250: type II secretion system protein G [K02456]
gspH (Y958_15985): type II secretion system protein GspH [K02457]
gspH (Y958_26140): type II secretion system protein GspH [K02457]
Y958_15990: hypothetical protein [K02458]
Y958_15995: hypothetical protein [K02459]
Y958_26130: hypothetical protein [K02459]
Y958_16020: hypothetical protein [K02460]
Y958_15970: type II secretion system protein GspE [K02454; EC 7.4.2.8]
Y958_26155: type II secretion system protein GspE [K02454; EC 7.4.2.8]
Y958_30215: general secretion pathway protein GspE [K02454; EC 7.4.2.8]
Y958_19700: protein translocase subunit SecDF [K12257]
Y958_04055: preprotein translocase subunit SecE [K03073]
Y958_07945: preprotein translocase subunit SecG [K03075]
Y958_09130: preprotein translocase subunit SecY [K03076]
yajC (Y958_17490): preprotein translocase subunit YajC [K03210]
Y958_01920: membrane protein insertase YidC [K03217]
Y958_12265: preprotein translocase subunit SecA [K03070; EC 7.4.2.8]
Y958_10975: signal recognition particle-docking protein FtsY [K03110]
Y958_00160: protein-export chaperone SecB [K03071]
Y958_11010: signal recognition particle protein [K03106; EC 3.6.5.4]
Y958_17575: twin-arginine translocase TatA/TatE family subunit [K03116]
Y958_24980: twin-arginine translocase TatA/TatE family subunit [K03116]
tatB (Y958_17580): twin-arginine translocase subunit TatB [K03117]
tatC (Y958_17585): twin-arginine translocase subunit TatC [K03118]
Y958_29680: vgrG protein [K11904]
Y958_29695: hypothetical protein [K11904]
Y958_29785: Hcp1 family type VI secretion system effector [K11903]
Y958_29705: type VI secretion system-associated lipoprotein [K11906]
Y958_29720: type VI secretion protein [K11891]
Y958_29715: hypothetical protein [K11892]
clpV (Y958_29780): ClpV1 family T6SS ATPase [K11907]
Y958_29700: hypothetical protein [K11913]
